# Amino sugar and nucleotide sugar metabolism - Halopseudomonas sp. SMJS2
KEGG pathway hasm00520
Organism: Halopseudomonas sp. SMJS2 (Prokaryotes > Bacteria > other Gammaproteobacteria > Halopseudomonas)
Projected from a reference pathway through KEGG orthologs, so not all of it need apply to this organism.
Class: Metabolism > Glycan biosynthesis and metabolism

## UDP-GlcNAc biosynthesis, prokaryotes, Fru-6P => UDP-GlcNAc (module M00909, complete in this genome)
1) D-Fructose 6-phosphate => D-Glucosamine 6-phosphate. L-Glutamine + D-Fructose 6-phosphate <=> L-Glutamate + D-Glucosamine 6-phosphate (R00768, EC 2.6.1.16). Catalysed by glutamine---fructose-6-phosphate transaminase (isomerizing): glmS (QAO71_06775), glmS (QAO71_09685).
2) D-Glucosamine 6-phosphate <=> alpha-D-Glucosamine 1-phosphate. alpha-D-Glucosamine 1-phosphate <=> D-Glucosamine 6-phosphate (R02060, EC 5.4.2.10). Catalysed by phosphoglucosamine mutase: glmM (QAO71_02120).
3) alpha-D-Glucosamine 1-phosphate => N-Acetyl-alpha-D-glucosamine 1-phosphate. Acetyl-CoA + alpha-D-Glucosamine 1-phosphate <=> CoA + N-Acetyl-alpha-D-glucosamine 1-phosphate (R05332, EC 2.3.1.157). Catalysed by bifunctional UDP-N-acetylglucosamine pyrophosphorylase / glucosamine-1-phosphate N-acetyltransferase: glmU (QAO71_16720).
4) N-Acetyl-alpha-D-glucosamine 1-phosphate => UDP-N-acetyl-alpha-D-glucosamine. UTP + N-Acetyl-alpha-D-glucosamine 1-phosphate <=> Diphosphate + UDP-N-acetyl-alpha-D-glucosamine (R00416, EC 2.7.7.23). Catalysed by bifunctional UDP-N-acetylglucosamine pyrophosphorylase / glucosamine-1-phosphate N-acetyltransferase: glmU.

## Further reactions
- UDP-N-acetyl-alpha-D-glucosamine => UDP-N-acetyl-3-(1-carboxyvinyl)-D-glucosamine. Phosphoenolpyruvate + UDP-N-acetyl-alpha-D-glucosamine <=> UDP-N-acetyl-3-(1-carboxyvinyl)-D-glucosamine + Orthophosphate (R00660, EC 2.5.1.7). Catalysed by UDP-N-acetylglucosamine 1-carboxyvinyltransferase: murA (QAO71_03215).
- D-Glucose 1-phosphate <=> UDP-glucose. UTP + D-Glucose 1-phosphate <=> Diphosphate + UDP-glucose (R00289, EC 2.7.7.9). Catalysed by UTP--glucose-1-phosphate uridylyltransferase: galU (QAO71_06635).
- D-Mannose 6-phosphate <=> D-Mannose 1-phosphate (R01818, EC 5.4.2.8). Catalysed by phosphomannomutase: QAO71_06650.
- UDP-glucose <=> UDP-alpha-D-galactose (R00291, EC 5.1.3.2). Catalysed by UDP-glucose 4-epimerase: galE (QAO71_06655).
- UDP-N-acetyl-alpha-D-glucosamine <=> UDP-N-acetyl-D-mannosamine (R00420, EC 5.1.3.14). Catalysed by UDP-N-acetylglucosamine 2-epimerase (non-hydrolysing): wecB (QAO71_09680).
- Chitobiose => N-Acetyl-D-glucosamine. Chitobiose + H2O <=> 2 N-Acetyl-D-glucosamine (R00022, EC 3.2.1.52). Catalysed by beta-N-acetylhexosaminidase: nagZ (QAO71_08995).

## Modules complete in this genome
- UDP-GlcNAc biosynthesis, prokaryotes, Fru-6P => UDP-GlcNAc (M00909)
